Tartrate degradation in Paenirhodobacter enshiensis

Class: Carbohydrate acid metabolism. Proteins placed by automatic annotation (unreviewed entries).

Sub-pathway: 2-hydroxy-3-oxosuccinate from L-tartrate
Step 1 of 1: tartrate dehydrogenase (EC 1.1.1.93); tartrate decarboxylase (EC 4.1.1.73); D-malate dehydrogenase (decarboxylating) (EC 1.1.1.83). Genes: CG50_05955 (A0A086XTG9)
  (2R,3R)-tartrate + NAD(+) = 2-hydroxy-3-oxosuccinate + NADH + H(+) [RHEA:15209]
  (2R,3R)-tartrate + H(+) = (R)-glycerate + CO2 [RHEA:13317]
  tartrate + NAD(+) = 2-hydroxy-3-oxosuccinate + NADH + H(+) [RHEA:18853]
  (2R,3S)-tartrate + NAD(+) = 2-hydroxy-3-oxosuccinate + NADH + H(+) [RHEA:16457]
  (R)-malate + NAD(+) = pyruvate + CO2 + NADH [RHEA:18365]
